Hereditary Macular Coloboma
Mus musculus, Rat Genome Database disease ontology annotations

Identifier: DOID:9004910
Synonyms: agenesis of macula; coloboma of macula; macular coloboma
Parent terms: is a coloboma
Evidence codes: ISO sequence orthology

Genes annotated directly (1):
- Nmnat1 (nicotinamide nucleotide adenylyltransferase 1): ISO from CTD PMID:22842230
